Organism: Glycomyces buryatensis. Proteins placed by automatic annotation (unreviewed entries).

Other members. Genes: fahA (FAB82_16795, A0A4S8QAH1), FAB82_16460 (A0A4S8QB47)

Pathway: L-phenylalanine degradation (amino-acid degradation) in Glycomyces buryatensis.
